Hydrogen sulfide biosynthesis in Leekyejoonella antrihumi

Class: Sulfur metabolism. Proteins placed by automatic annotation (unreviewed entries).

Sub-pathway: sulfite from sulfate
Step 2 of 3: adenylyl-sulfate kinase (EC 2.7.1.25). Genes: cysC (FGL98_11810, A0A563E0J8)
  adenosine 5'-phosphosulfate + ATP = 3'-phosphoadenylyl sulfate + ADP + H(+) [RHEA:24152]
